Nucleotide Metabolism in Lactobacillus gallinarum HFD4
Subsystem of EMBL GEMs Lactobacillus gallinarum HFD4, a genome-scale metabolic model of Lactobacillus gallinarum HFD4. It holds 4 reactions and 4 genes.
The model file names no subsystems; reactions are grouped by the subsystem or pathway that their identifiers have in BiGG, VMH, KEGG or MetaCyc, so a group may be only a fragment of its pathway.

1. Adenylate kinase (Inorganic triphosphate) (ADK2), EC 2.7.4.3
   AMP + Inorganic triphosphate ⇌ ADP + Diphosphate  (cytosol)
   Genes: WP_060471153.1

2. CMP deaminase (CMPDAi), EC 3.5.4.12
   CMP + H+ + H2O → Ammonium + UMP  (cytosol)
   Genes: WP_060471224.1

3. CTP synthase  NH3 (CTPS1), EC 6.3.4.2
   ATP + Ammonium + UTP → ADP + CTP + 2 H+ + Phosphate  (cytosol)
   Genes: WP_060471205.1

4. 5-Methylcytosine aminohydrolase (MCSNAH), EC 3.5.4.1
   H+ + H2O + 5-Methylcytosine ⇌ Ammonium + Thymine  (cytosol)
   Genes: WP_060471112.1